# Bacterial secretion system - Pseudomonas viciae
KEGG pathway pvk03070
Organism: Pseudomonas viciae (Prokaryotes > Bacteria > other Gammaproteobacteria > Pseudomonas)
The steps and any description are KEGG's general ones. This genome's genes are matched to them by orthology.
Class: Environmental Information Processing > Membrane transport

Genes:
  EPZ47_12340: channel protein TolC [K12340]
  EPZ47_15590: channel protein TolC [K12340]
  EPZ47_02530: channel protein TolC [K12340]
  EPZ47_12330: HlyD family type I secretion periplasmic adaptor subunit [K11003]
  EPZ47_12335: type I secretion system permease/ATPase [K11004]
  gspD (EPZ47_12880): type II secretion system protein GspD [K02453]
  gspD (EPZ47_02115): type II secretion system protein GspD [K02453]
  EPZ47_12850: general secretion pathway protein GspC [K02452]
  gspF (EPZ47_12890): type II secretion system protein GspF [K02455]
  gspF (EPZ47_02125): type II secretion system protein GspF [K02455]
  gspG (EPZ47_12860): type II secretion system protein GspG [K02456]
  gspG (EPZ47_02130): type II secretion system protein GspG [K02456]
  gspH (EPZ47_12845): type II secretion system protein GspH [K02457]
  gspH (EPZ47_02135): type II secretion system protein GspH [K02457]
  gspI (EPZ47_12855): type II secretion system protein GspI [K02458]
  gspI (EPZ47_02140): type II secretion system protein GspI [K02458]
  EPZ47_12840: prepilin-type N-terminal cleavage/methylation domain-containing protein [K02459]
  gspJ (EPZ47_02145): type II secretion system protein GspJ [K02459]
  EPZ47_12865: general secretion pathway protein GspK [K02460]
  EPZ47_02150: general secretion pathway protein GspK [K02460]
  EPZ47_12870: type II secretion system protein GspL [K02461]
  EPZ47_02155: type II secretory protein pull [K02461]
  EPZ47_12875: type II secretion system protein M [K02462]
  EPZ47_02160: type II secretion system protein M [K02462]
  gspE (EPZ47_12885): type II secretion system protein GspE [K02454; EC 7.4.2.8]
  EPZ47_28435: type II/IV secretion system protein [K02454; EC 7.4.2.8]
  gspE (EPZ47_02120): type II secretion system protein GspE [K02454; EC 7.4.2.8]
  secD (EPZ47_05170): protein translocase subunit SecD [K03072]
  secF (EPZ47_05175): protein translocase subunit SecF [K03074]
  secE (EPZ47_26840): preprotein translocase subunit SecE [K03073]
  secG (EPZ47_04085): preprotein translocase subunit SecG [K03075]
  secY (EPZ47_26675): preprotein translocase subunit SecY [K03076]
  yajC (EPZ47_05165): preprotein translocase subunit YajC [K03210]
  yidC (EPZ47_29880): membrane protein insertase YidC [K03217]
  secA (EPZ47_23610): preprotein translocase subunit SecA [K03070; EC 7.4.2.8]
  ftsY (EPZ47_28130): signal recognition particle-docking protein FtsY [K03110]
  secB (EPZ47_01645): protein-export chaperone SecB [K03071]
  EPZ47_05400: signal recognition particle protein [K03106; EC 3.6.5.4]
  EPZ47_21790: twin-arginine translocase TatA/TatE family subunit [K03116]
  EPZ47_01920: twin-arginine translocase TatA/TatE family subunit [K03116]
  tatB (EPZ47_21795): Sec-independent protein translocase subunit TatB [K03117]
  tatB (EPZ47_01915): Sec-independent protein translocase subunit TatB [K03117]
  tatC (EPZ47_21800): twin-arginine translocase subunit TatC [K03118]
  tatC (EPZ47_01910): twin-arginine translocase subunit TatC [K03118]
  tssI (EPZ47_09925): type VI secretion system tip protein VgrG [K11904]
  tssI (EPZ47_12415): type VI secretion system tip protein VgrG [K11904]
  tssI (EPZ47_14935): type VI secretion system tip protein VgrG [K11904]
  EPZ47_29215: type VI secretion system tip protein VgrG [K11904]
  tssI (EPZ47_29240): type VI secretion system tip protein VgrG [K11904]
  EPZ47_00510: type VI secretion system tip protein VgrG [K11904]
  EPZ47_02365: type VI secretion system tip protein VgrG [K11904]
  EPZ47_03245: type VI secretion protein [K11904]
  EPZ47_12445: Hcp1 family type VI secretion system effector [K11903]
  EPZ47_19110: Hcp family type VI secretion system effector [K11903]
  EPZ47_29180: type VI secretion system tube protein Hcp [K11903]
  tssJ (EPZ47_29155): type VI secretion system lipoprotein TssJ [K11906]
  tssJ (EPZ47_00565): type VI secretion system lipoprotein TssJ [K11906]
  EPZ47_12480: type VI secretion system protein ImpL [K11891]
  tssM (EPZ47_29140): type VI secretion system membrane subunit TssM [K11891]
  tssM (EPZ47_00580): type VI secretion system membrane subunit TssM [K11891]
  EPZ47_12475: DotU family type IV/VI secretion system protein [K11892]
  EPZ47_29145: DotU family type VI secretion system protein [K11892]
  EPZ47_00575: DotU family type IV/VI secretion system protein [K11892]
  tssH (EPZ47_12425): type VI secretion system ATPase TssH [K11907]
  tssH (EPZ47_29210): type VI secretion system ATPase TssH [K11907]
  tssH (EPZ47_00545): type VI secretion system ATPase TssH [K11907]
  EPZ47_29125: serine/threonine protein kinase [K11912; EC 2.7.11.1]
  tagH (EPZ47_29160): type VI secretion system-associated FHA domain protein TagH [K11913]
  EPZ47_29130: serine/threonine-protein phosphatase [K11915; EC 3.1.3.16]
  EPZ47_00585: serine/threonine-protein phosphatase [K11915; EC 3.1.3.16]
